Carnitine metabolism in Pseudomonas asplenii

Class: Amine and polyamine metabolism. Proteins placed by automatic annotation (unreviewed entries).

Member: carnitine 3-dehydrogenase (EC 1.1.1.108). Genes: PF66_05993 (A0A0M9GC71), SAMN05216598_1958 (A0A1H6MJW0)
  carnitine + NAD(+) = 3-dehydrocarnitine + NADH + H(+) [RHEA:19265]
